Type VII secretion system in Streptomyces griseus sub griseus NBRC 13350

Genome GCF_000010605.1 (Actinomycetota); 2 of 11 orthologous groups present.

- EccB, Type VII secretion system protein EccB (COG6049): SGR_RS08790 (WP_012378783.1, 508 aa), SGR_RS31740 (WP_042497645.1, 514 aa)
- EccC, Type VII secretion system protein EccC (COG6062): SGR_RS08755 (WP_012378778.1, 1322 aa), SGR_RS31730 (WP_198409282.1, 1344 aa)
Not found in this genome: EccA (COG1223), EccE (COG6050), EspE (COG6052), EspF (COG6053), EspG (COG6054), EspH (COG6055), EspJ (COG6056), EspK (COG6057), EssA (COG6051)
